# LOC103873730 targets (part 1 of 3)

Organism: Brassica rapa
Source: PlantRegMap

Genes with the motif in their promoter (5355):
LOC103874042 LOC103842486 LOC103841847 LOC103846556 LOC103867200 LOC103844092 LOC103837226 LOC103846802 LOC103843781 LOC103834818 LOC103859887 LOC103839721 LOC103829876 LOC103866943 LOC103843008 LOC103830766 LOC103833268 LOC103844032 LOC103828558 LOC103836678 LOC103871282 LOC103864743 LOC103861569 LOC103862595 TRNAE-CUC
LOC103850402 LOC103843561 LOC103849936 LOC103842068 LOC103874834 LOC103838263 LOC103839578 LOC103861893 LOC103865564 LOC103843146 LOC103842928 LOC103836298 LOC103869427 LOC103873906 LOC103856858 LOC103854347 LOC103860558 LOC103870425 LOC103847058 LOC103843706 LOC103871452 LOC103861010 LOC103842773 LOC103848115 LOC103847483
LOC103851314 LOC103865542 LOC103866962 LOC103844004 LOC103866233 LOC103855412 LOC103871481 LOC103844138 LOC103832102 LOC103849290 LOC103868995 LOC103868938 LOC103874878 TRNAR-CCU LOC103831939 LOC103857845 LOC103871618 LOC103874540 LOC103857087 LOC103831914 LOC103850077 LOC103828051 LOC103856164 LOC103874990 LOC103829063
LOC103852628 LOC103842244 LOC103851672 LOC103828172 LOC103830397 LOC103850348 LOC103856494 LOC103854942 LOC103871237 LOC103848582 LOC103827573 LOC103869869 LOC103868947 LOC103846739 LOC103854648 LOC103864211 LOC103832588 LOC103862718 TRNAK-CUU LOC103848947 LOC103852669 LOC103866988 LOC103832552 LOC103854428 LOC103868759
LOC103849145 LOC103872434 LOC103829614 LOC103843213 LOC103867180 LOC103841157 LOC103845818 LOC103835346 LOC103851189 LOC103875109 LOC103833316 LOC103842666 LOC103847575 LOC103868071 LOC103851301 LOC103860738 LOC103850575 LOC103874282 LOC103850935 LOC103870729 LOC103849254 LOC103850376 LOC103856349 LOC103830481 LOC103849263
LOC103833092 LOC103875325 LOC103863298 LOC103860662 LOC103828213 LOC103870478 LOC103855136 LOC103871200 LOC103873938 LOC103858112 LOC103827961 LOC103842190 LOC103847662 LOC103842448 LOC103828137 LOC103867378 LOC103832516 LOC103855445 LOC103872931 LOC103827611 LOC103873572 LOC103842310 TRNAN-GUU LOC103840076 LOC103836977
LOC103833599 LOC103836634 LOC103829368 LOC103831648 LOC103832479 LOC103868378 LOC103863196 LOC103845686 LOC103842833 LOC103835450 LOC103848046 LOC103850780 LOC103873936 LOC103869657 LOC103827802 LOC103849146 LOC103860950 LOC103842255 LOC103873224 LOC103843547 LOC103849448 LOC103865160 LOC103871417 LOC103873612 LOC103854267
LOC103857748 LOC103867941 LOC103838563 LOC103867153 LOC103846211 LOC103848636 LOC103845071 LOC103844239 LOC103870460 LOC103870742 LOC103863255 LOC103872146 LOC103870199 LOC103855785 LOC103873761 LOC103856126 LOC103849863 LOC103836005 LOC103870525 LOC103870685 LOC103859233 LOC103831235 LOC103857610 LOC103842183 LOC103872797
LOC103868761 LOC103849126 LOC103832165 LOC103868872 LOC103846714 LOC103849547 LOC103830880 LOC103837540 LOC103858689 LOC103832842 LOC103848590 LOC103871069 LOC103835706 LOC103829554 LOC103837031 LOC103859331 LOC103873147 LOC103843500 LOC103840977 LOC103874048 LOC103873879 LOC103856405 LOC103856361 LOC103828169 LOC103852974
LOC103844278 LOC103867395 LOC103867391 LOC103832217 LOC103862432 LOC103874021 LOC103834029 LOC103831810 LOC103838272 LOC103839249 LOC103828510 LOC103864535 LOC103845276 LOC103839882 LOC103873428 LOC103870293 LOC103839034 LOC103839410 LOC103832103 LOC103840455 LOC103844196 LOC103840782 LOC103829257 LOC103837976 LOC103850571
LOC103849454 LOC103866289 LOC103832366 LOC103850223 LOC103830501 LOC103842471 LOC103870308 LOC103830832 LOC103856511 LOC103848447 LOC103842015 LOC103835170 LOC103867637 LOC103873540 LOC103844228 LOC103833413 LOC103862065 LOC103859121 LOC103853097 LOC103855589 LOC103855462 LOC103835830 LOC103874246 LOC103862512 LOC103839619
LOC103866394 LOC103851631 LOC103838799 LOC103839812 LOC103858307 LOC103831695 LOC103874350 LOC103850071 LOC103836512 LOC103842298 LOC103861347 LOC103860026 LOC103867398 LOC103875369 LOC103859197 LOC103855819 LOC103831694 LOC103864380 LOC103845582 LOC103853279 LOC103851274 LOC103837289 LOC103856495 LOC103865870 LOC103853406
LOC103852481 LOC103862626 LOC103845741 LOC103831764 LOC103855322 LOC103848890 LOC103847839 LOC103875341 LOC103848596 LOC103840668 LOC103870456 LOC103853554 LOC103848893 LOC103874721 LOC103866024 LOC103862753 LOC103874506 LOC103851874 LOC103843692 LOC103836268 LOC103864046 LOC103867960 LOC103870302 LOC103871139 LOC103873563
LOC103828227 LOC103827883 LOC103866981 LOC103848236 LOC103836907 LOC103846283 LOC103875301 LOC103867155 LOC103850138 LOC103843184 LOC103874402 LOC103845093 LOC103865284 LOC103858779 LOC103874364 LOC103870366 LOC103847475 LOC103839029 LOC103839883 LOC103873463 LOC103874363 LOC103864156 LOC103869069 LOC103864553 LOC103857198
LOC103846080 LOC103830012 LOC103837742 LOC103845218 LOC103852327 LOC103874634 LOC103855195 LOC103873088 LOC103828955 LOC103873957 LOC103855987 LOC103866494 LOC103843922 LOC103874425 LOC103831116 LOC103873835 LOC103874158 LOC103859040 LOC103836854 LOC103863654 LOC103870647 LOC103872377 LOC103837106 LOC103849720 LOC103847175
LOC103836729 LOC103833533 LOC103868344 LOC103874751 LOC103852786 LOC103853530 LOC103857595 LOC103832837 LOC103841908 LOC103833843 LOC103845343 LOC103849211 LOC103851741 LOC103830270 LOC103855822 LOC103843017 LOC103858884 LOC103830144 LOC103863434 LOC103868765 LOC103847586 LOC103856187 LOC103866151 LOC103855458 LOC103851114
LOC103867562 LOC103874901 LOC103853752 LOC103832269 LOC103847109 LOC103873003 LOC103847147 LOC103875395 LOC103871585 LOC103870809 LOC103853075 LOC103857407 LOC103860037 LOC103860084 LOC103833481 LOC103847906 LOC103859307 LOC103872788 LOC103842904 LOC103864699 LOC103862746 LOC103862768 LOC103841283 LOC103857265 LOC103849344
LOC103841226 LOC103854170 LOC103860079 LOC103861412 LOC103848819 LOC103833503 LOC103854391 LOC103854582 LOC103840710 LOC103843992 LOC103855268 LOC103851184 LOC103872717 LOC103837613 LOC103832118 LOC103861084 LOC103875265 LOC103870860 LOC103872591 LOC103872190 LOC103854450 LOC103836496 LOC103851486 LOC103832497 LOC103841421
LOC103853905 LOC103853465 LOC103857607 LOC103848731 LOC103866700 LOC103833789 LOC103854349 LOC103872024 LOC103838554 LOC103837725 LOC103874766 LOC103872031 LOC103853487 LOC103835155 LOC103873331 LOC103849369 LOC103855399 LOC103845602 LOC103873368 LOC103863405 LOC103858892 LOC103844161 LOC103868442 LOC103862498 LOC103871677
LOC103841740 LOC103860007 LOC103863754 LOC103833371 LOC103874365 LOC103849196 LOC103866208 LOC103871546 LOC103830492 LOC103854507 LOC103833828 LOC103848816 LOC103837760 LOC103872228 LOC103833879 LOC103849229 LOC103845434 LOC103861258 LOC103837268 LOC103848658 LOC103831508 LOC103839366 LOC103862412 LOC103843257 LOC103828133
LOC103838099 LOC103855112 LOC103859562 LOC103855522 LOC103837459 LOC103831098 LOC103834139 LOC103839661 LOC103850607 LOC103835267 LOC103843274 LOC103845662 LOC103849612 LOC103830796 LOC103860667 LOC103833751 LOC103832043 LOC103845832 LOC103860330 LOC103838210 LOC103868500 LOC103874417 LOC103829989 LOC103871898 LOC103842355
LOC103849634 LOC103853510 LOC103853469 LOC103839096 LOC103857646 LOC103870871 LOC103861675 LOC103852439 LOC103853282 LOC103858066 LOC103839464 LOC103827684 LOC103846943 LOC103874337 LOC103859410 LOC103830543 LOC103853691 LOC103852717 LOC103858644 LOC103847761 LOC103849594 LOC103835091 LOC103846476 LOC103874511 LOC103834214
LOC103834960 LOC103862709 LOC103834523 LOC103846648 LOC103845418 LOC103830753 LOC103855964 LOC103828459 LOC103836276 LOC103831403 LOC103831066 LOC103853213 LOC103832026 LOC103842082 LOC103865823 LOC103847138 LOC103828001 LOC103854576 LOC103849901 LOC103847404 LOC103860632 LOC103842283 LOC103848157 LOC103832762 LOC103831693
LOC103862228 LOC103869698 LOC103850651 LOC103842112 LOC103848197 LOC103873919 LOC103851798 LOC103844969 LOC103861441 LOC103835476 LOC103847331 LOC103835161 LOC103868307 LOC103851121 LOC103867247 LOC103836109 LOC103846022 LOC103829334 LOC103864389 LOC103874640 LOC103867951 LOC103874287 LOC103868479 LOC103832234 LOC103867629
LOC103841932 LOC103867345 LOC103842032 LOC103853538 LOC103873749 LOC103846085 LOC103858369 LOC103861630 LOC103833454 LOC103867778 LOC103867843 LOC103838555 LOC103868242 LOC103852180 LOC103873141 LOC103864873 LOC103845307 LOC103834031 LOC103866967 LOC103843463 LOC103867594 LOC103869113 LOC103860661 LOC103853931 LOC103874604
LOC103827510 LOC103875300 LOC103866273 LOC103850756 LOC103866819 LOC103849773 LOC103847423 LOC103855290 LOC103844368 LOC103851924 LOC103872077 LOC103838116 LOC103853086 LOC103837320 LOC103862660 LOC103830684 LOC103838958 LOC103872178 LOC103836825 LOC103841070 LOC103861964 LOC103831472 LOC103873863 LOC103844699 LOC103847065
LOC103854042 LOC103831794 LOC103831493 LOC103860039 LOC103873043 LOC103861667 LOC103832834 LOC103863485 LOC103841618 LOC103854912 LOC103846258 LOC103855217 LOC103848455 LOC103871596 LOC103843771 LOC103869796 LOC103874041 LOC103872785 LOC103873418 LOC103832105 LOC103843670 LOC103865688 LOC103857604 LOC103836638 LOC103857871
LOC103870955 LOC103870446 LOC103857890 LOC103871579 LOC103860524 LOC103842541 LOC103855099 LOC103855586 LOC103846523 LOC103850549 LOC103835740 LOC103834207 LOC103847555 LOC103861913 LOC103842588 LOC103249158 LOC103833993 LOC103872430 LOC103861618 LOC103845623 LOC103842199 LOC103833192 LOC103838234 LOC103833218 LOC103838059
LOC103833886 LOC103873306 LOC103864148 LOC103836044 LOC103865051 LOC103841104 LOC103868982 LOC103827803 LOC103853789 TRNAG-UCC LOC103838533 LOC103850773 LOC103841194 LOC103830798 LOC103836980 LOC103863315 LOC103872665 TRNAI-AAU LOC103831397 LOC103841554 LOC103859343 LOC103849498 LOC103856810 LOC103851334 LOC103867665
LOC103835311 LOC103867371 LOC103875226 LOC103868198 LOC103863783 LOC103849475 LOC103833970 LOC103866340 LOC103836599 LOC103836952 LOC103869122 LOC103845246 LOC103843612 LOC103870995 LOC103851488 LOC103846801 LOC103874635 LOC103843175 LOC103841005 LOC103858427 LOC103861116 LOC103842938 LOC103867828 LOC103868132 LOC103858108
LOC103845511 LOC103865778 LOC103832768 LOC103853276 LOC103855879 LOC103839677 LOC103843956 LOC103871591 LOC103867242 LOC103829575 LOC103869664 LOC103832661 LOC103840678 LOC103848837 LOC103843155 LOC103842253 LOC103872588 LOC103853654 LOC103855362 LOC103839105 LOC103833763 LOC103849520 LOC103852558 LOC103850893 LOC103872811
LOC103847055 LOC103841396 LOC103860475 LOC103862675 LOC103874868 LOC103870852 LOC103869240 LOC103870976 LOC103845817 LOC103835133 LOC103836025 LOC103871528 LOC103852213 LOC103857365 LOC103836630 LOC103852706 LOC103827848 LOC103868521 LOC103871000 LOC103828817 LOC103851644 LOC103833449 LOC103858915 LOC103865728 LOC103845630
LOC103866896 LOC103860157 LOC103848118 LOC103855998 LOC103845000 LOC103862032 LOC103837282 LOC103841754 LOC103838881 LOC103835892 LOC103861114 LOC103837473 LOC103856268 LOC103861183 LOC103843497 LOC103863024 LOC103864840 LOC103832459 LOC103851881 LOC103832397 LOC103839813 LOC103827799 LOC103855365 LOC103869554 LOC103871039
LOC103835490 LOC103872404 LOC103850180 LOC103844986 LOC103840351 LOC103842696 LOC103858591 LOC103870189 LOC103842879 LOC103849410 LOC103848993 LOC103853790 LOC103872590 LOC103834528 LOC103849128 LOC103842497 TRNAY-GUA LOC103832262 LOC103863110 LOC103858847 LOC103864932 LOC103858583 LOC103840525 LOC103851778 LOC103843969
LOC103866405 LOC103843209 LOC103831847 LOC103841311 LOC103873349 LOC103839699 LOC103844091 LOC103873934 LOC103867700 LOC103858684 LOC103872895 LOC103857182 LOC103852869 LOC103861859 LOC103855929 LOC103832347 LOC103855151 LOC103855393 LOC103839537 LOC103833388 LOC103862888 LOC103855404 LOC103833739 LOC103871741 LOC103842209
LOC103860312 LOC103868335 LOC103855486 LOC103838340 LOC103842045 LOC103838257 LOC103848484 LOC103855793 LOC103834532 LOC103855624 LOC103859834 LOC103851023 LOC103832016 LOC103836897 LOC103863959 LOC103861245 LOC103849495 LOC103850782 LOC103862779 LOC103860412 LOC103828081 LOC103866104 LOC103831594 LOC103828852 LOC103835390
LOC103863496 LOC103859563 LOC103873700 LOC103846013 LOC103868756 LOC103846859 LOC103873054 LOC103839068 LOC103851531 LOC103854896 LOC103828498 LOC103837413 LOC103869882 LOC103875274 LOC103856291 LOC103830450 LOC103833405 LOC103872050 LOC103847252 LOC103849459 LOC103862719 LOC103870528 LOC103839313 LOC103846056 LOC103847969
LOC103842875 LOC103870574 LOC103841551 LOC103831845 LOC103841373 LOC103867071 LOC103873001 LOC103867788 LOC103830890 LOC103843266 LOC103848501 LOC103836609 LOC103874126 LOC103859912 LOC103863540 LOC103870072 LOC103851752 LOC103844058 LOC103832468 LOC103830395 LOC103851481 LOC103859014 LOC103830031 LOC103855651 LOC103846009
LOC103850953 LOC103865376 LOC103859886 LOC103859721 LOC103828512 LOC103850804 LOC103855447 LOC103829910 LOC103875244 LOC103836659 LOC103834833 LOC103840168 LOC103831046 LOC103837583 LOC103853166 LOC103864583 LOC103844270 LOC103864916 LOC103871700 LOC103869383 LOC103865677 LOC103859167 LOC103873861 LOC103861678 LOC103866207
LOC103871894 LOC103860097 LOC103854694 LOC103868939 LOC103874147 LOC103871418 LOC103829634 LOC103862018 LOC103842092 LOC103875041 LOC103868920 LOC103866680 LOC103840691 LOC103844789 LOC103830064 LOC103864150 LOC103873628 LOC103830135 LOC103832128 LOC103863592 LOC103873979 LOC103862981 LOC103857233 LOC103867737 LOC103843914
LOC103862426 LOC103871797 LOC103873257 LOC103830126 LOC103845875 LOC103862126 LOC103833628 LOC103874423 LOC103842133 LOC103872970 LOC103833768 LOC103869575 LOC103829609 LOC103838669 LOC103864012 LOC103859570 LOC103864440 LOC103868803 LOC103868177 LOC103831639 LOC103872315 LOC103850297 LOC103851388 LOC103868382 LOC103848180
LOC103838156 LOC103843775 LOC103833699 LOC103840772 LOC103854982 LOC103845151 LOC103845185 LOC103832884 LOC103858483 LOC103837509 LOC103842952 LOC103839324 LOC103829112 LOC103842719 LOC103844447 LOC103870140 LOC103842083 LOC103841125 LOC103860697 LOC103850257 LOC103835932 LOC103835452 LOC103832557 LOC103865964 LOC103875211
LOC103834791 LOC103832342 LOC103859236 LOC103848588 LOC103874907 LOC103848867 LOC103834302 LOC103857915 LOC103858446 LOC103842832 LOC103839804 LOC103874602 LOC103846828 LOC103870207 LOC103836467 LOC103846975 LOC103866103 LOC103849980 LOC103851856 LOC103869362 LOC103867571 LOC103840918 LOC103868640 LOC103871915 LOC103870046
LOC103842040 LOC103871552 LOC103840580 LOC103832004 LOC103845312 LOC103846495 LOC103862723 LOC103843330 LOC103838719 LOC103840451 LOC103844659 LOC103843434 LOC103839502 LOC103872403 LOC103859844 LOC103834546 LOC103863668 LOC103831356 LOC103841366 LOC103841346 LOC103865667 LOC103866326 LOC103870492 LOC103871522 LOC103841649
LOC103831170 LOC103861320 LOC103830448 LOC103855617 LOC103866123 LOC103830372 LOC103851600 LOC103828339 LOC103827989 LOC103843180 LOC103832556 LOC103866961 LOC103870619 LOC103837516 LOC103833286 LOC103865944 LOC103834105 LOC103848190 LOC103828500 LOC103837083 LOC103872393 LOC103836498 LOC103873665 LOC103846874 LOC103861510
LOC103871013 LOC103860860 LOC103851636 LOC103866792 LOC103845143 LOC103839108 LOC103862482 LOC103857800 LOC103854395 LOC103869612 LOC103850710 LOC103848243 LOC103871222 LOC103835400 LOC103867588 LOC103865556 LOC103851318 LOC103855105 LOC103851057 LOC103836924 LOC103875055 LOC103871656 LOC103863495 LOC103834843 LOC103840646
LOC103838152 LOC103871053 LOC103852060 LOC103828067 LOC103848523 LOC103849640 LOC103832145 LOC103869502 LOC103870725 LOC103848840 LOC103828105 LOC103863045 LOC103851764 LOC103849642 LOC103862910 LOC103865945 LOC103832015 LOC103867243 LOC103833076 LOC103870829 LOC103835610 LOC103833400 LOC103845563 LOC103872255 LOC103862582
LOC103871921 LOC103849775 LOC103868869 LOC103841426 LOC103870262 LOC103842067 LOC103868237 LOC103828391 LOC103847413 LOC103855909 LOC103868943 LOC103836636 LOC103867715 LOC103829469 LOC103828499 LOC103849380 LOC103841163 LOC103870802 LOC103862372 LOC103836194 LOC103859833 LOC103849227 TRNAT-UGU LOC103861300 LOC103861216
LOC103874510 TRNAD-GUC LOC103837947 LOC103869257 LOC103854977 LOC103862587 LOC103856456 LOC103842338 LOC103850341 LOC103867103 LOC103867792 LOC103860944 LOC103828579 LOC103853382 LOC103846141 LOC103875346 LOC103837711 LOC103860587 LOC103836051 LOC103832206 LOC103842583 LOC103873193 LOC103843816 LOC103869103 LOC103866455
LOC103863427 LOC103854768 LOC103874660 LOC103873310 LOC103863651 LOC103873109 LOC103855090 LOC103853962 LOC103829522 LOC103871838 LOC103864788 LOC103840397 LOC103851811 LOC103845189 LOC103839449 LOC103847167 LOC103829741 LOC103842296 LOC103828513 LOC103849740 LOC103856249 LOC103831486 LOC103856227 LOC103836840 LOC103830370
LOC103850925 LOC103861624 LOC103834426 LOC103838580 LOC103830476 LOC103843337 LOC103862909 LOC103866806 LOC103839321 LOC103844401 LOC103875157 LOC103860908 LOC103845710 LOC103842794 LOC103830872 LOC103874950 LOC103841694 LOC103836440 LOC103845493 LOC103837476 LOC103849809 LOC103851573 LOC103840179 LOC103847173 LOC103870442
LOC103838956 LOC103848620 LOC103846383 LOC103852274 LOC103860073 LOC103831927 LOC103867755 LOC103829517 LOC103861196 LOC103863920 LOC103864421 LOC103867707 LOC103874161 LOC103870427 LOC103859453 LOC103842874 LOC103872604 LOC103872580 LOC103867599 LOC103828836 LOC103838620 LOC103868325 LOC103834622 LOC103856527 LOC103840153
LOC103862928 LOC103874300 LOC103841176 LOC103835485 LOC103845826 LOC103861246 LOC103841367 LOC103855380 LOC103854315 LOC103831819 LOC103835762 LOC103872322 LOC103873895 LOC103845145 LOC103828336 LOC103874316 LOC103865045 LOC103835683 LOC103853603 LOC103848575 LOC103843998 LOC103873721 LOC103836357 LOC103874071 LOC103851800
LOC103854107 LOC103830982 LOC103869461 LOC103872222 LOC103831299 LOC103868068 LOC103835821 LOC103834944 LOC103827676 LOC103872163 LOC103841699 LOC103841557 LOC103864589 LOC103846904 LOC103830102 LOC103829841 LOC103856911 LOC103836081 LOC103855847 LOC103835189 LOC103871805 LOC103857936 LOC103857280 LOC103872745 LOC103870842
LOC103845629 LOC103850153 LOC103834396 LOC103838382 LOC103861139 LOC103842865 LOC103866416 LOC103871306 TRNAQ-CUG LOC103867765 LOC103850961 LOC103869626 LOC103854090 LOC103829275 LOC103830329 LOC103831728 LOC103845457 LOC103837415 LOC103860955 LOC103858887 LOC103835029 LOC103835618 LOC103828548 LOC103834447 LOC103870117
TRNAG-CCC LOC103854624 LOC103827753 LOC103836083 TRNAS-CGA LOC103838550 LOC103851669 LOC103853639 LOC103864425 LOC103833508 LOC103842676 LOC103873950 LOC103873356 LOC103870348 LOC103867519 LOC103852322 LOC103848030 LOC103861418 LOC103828756 LOC103856885 LOC103834310 LOC103859301 LOC103869454 LOC103860557 LOC103834121
LOC103848934 LOC103843519 LOC103842785 LOC103835208 LOC103837868 LOC103865827 LOC103866964 LOC103839643 LOC103853861 LOC103847462 LOC103846452 LOC103869480 LOC103847971 LOC103859702 LOC103855641 LOC103870843 LOC103835655 LOC103830590 LOC103874921 LOC103861112 LOC103833827 LOC103853121 LOC103849416 LOC103856713 LOC103873002
LOC103850308 LOC103871852 LOC103865346 LOC103828008 LOC103871554 LOC103863225 LOC103841852 LOC103844675 LOC103840163 LOC103868789 LOC103834981 LOC103865774 LOC103871143 LOC103845238 LOC103835566 LOC103844283 LOC103854922 LOC103845612 LOC103851009 LOC103868233 LOC103831658 LOC103835965 LOC103845100 LOC103865593 LOC103871347
LOC103845240 LOC103841284 LOC103845381 LOC103828142 LOC103861092 LOC103835796 LOC103838020 LOC103874199 LOC103847001 LOC103828284 LOC103861564 LOC103875460 LOC103841927 LOC103856413 LOC103859293 LOC103867904 LOC103858911 LOC103840165 LOC103842686 LOC103849197 LOC103855198 LOC103843700 LOC103848768 LOC103873046 LOC103843638
LOC103847588 LOC103856289 LOC103840275 LOC103840048 LOC103844801 LOC103828753 LOC103846116 LOC103870345 LOC103840971 LOC103858848 LOC103868911 LOC103872764 LOC103871861 LOC103865559 LOC103862851 LOC103869160 LOC103873253 LOC103828635 LOC103855936 LOC103869046 LOC103850779 LOC103867868 LOC103864295 LOC103847980 LOC103870200
LOC103843643 LOC103827526 LOC103860281 LOC103833641 LOC103836590 LOC103866607 LOC103858565 LOC103837481 LOC103843786 LOC103872129 LOC103840210 LOC103874299 LOC103832042 LOC103872671 LOC103851651 LOC103836944 LOC103847177 LOC103847558 LOC103830438 LOC103870533 LOC103874047 LOC103852390 LOC103850948 LOC103865709 LOC103861296
LOC103831890 LOC103856304 LOC103863313 LOC103851455 LOC103869034 LOC103841112 LOC103835242 LOC103867506 LOC103851834 LOC103846187 LOC103870485 LOC103867559 LOC103865113 LOC103846782 LOC103841138 LOC103869710 LOC103871858 LOC103836163 LOC103875289 LOC103865265 LOC103855280 LOC103874988 LOC103865990 LOC103847452 LOC103862991
LOC103843654 LOC103870152 LOC103854417 LOC103846117 LOC103870806 LOC103865810 LOC103872447 LOC103870951 LOC103858378 LOC103861747 LOC103830479 LOC103830844 LOC103867393 LOC103864593 LOC103841559 LOC103853586 LOC103874521 LOC103864255 LOC103847911 LOC103855801 LOC103868191 LOC103841130 LOC103862420 LOC103842877 LOC103872214
LOC103869514 LOC103849379 LOC103847598 LOC103839010 LOC103871228 LOC103858385 LOC103828109 LOC103863507 LOC103874008 LOC103859518 LOC103842741 LOC103855275 LOC103841341 LOC103837525 LOC103857212 LOC103872715 LOC103849481 LOC103839709 LOC103852919 LOC103870888 LOC103834204 LOC103842337 LOC103833109 LOC103832474 LOC103870675
LOC103858832 LOC103848711 LOC103843821 LOC103830987 LOC103838273 LOC103850460 LOC103827829 LOC103874343 LOC103846352 LOC103852684 LOC103829151 LOC103861579 LOC103851268 LOC103854779 LOC103872636 LOC103850859 LOC103854575 LOC103873910 LOC103832463 LOC103855663 LOC103835112 LOC103858052 LOC103870873 LOC103831683 LOC103870827
LOC103845572 LOC103830894 LOC103847201 LOC103837579 LOC103849178 LOC103837957 LOC103856434 LOC103866538 LOC103837016 LOC103828260 LOC103851469 LOC103860178 LOC103835373 LOC103833771 LOC103848880 LOC103872705 LOC103870371 LOC103864460 LOC103857323 LOC103854114 LOC103838155 TRNAR-UCG LOC103828366 LOC103842025 LOC103864612
LOC103870253 LOC103860565 LOC103855715 LOC103834702 LOC103865901 LOC103838294 LOC103853018 LOC103834075 LOC103848152 LOC103863005 LOC103853730 LOC103866084 LOC103864288 LOC103874832 LOC103835988 LOC103859808 LOC103836514 LOC103830632 LOC103851737 LOC103868259 LOC103864465 LOC103852381 LOC103853272 LOC103834413 LOC103873476
LOC103849691 LOC103875343 LOC103848195 LOC103830723 LOC103849206 LOC103869446 LOC103842155 LOC103868049 LOC103836508 LOC103874226 LOC103842984 LOC103832014 LOC103870759 LOC103829344 LOC103854323 LOC103846932 LOC103858600 LOC103842898 LOC103827991 LOC103858753 LOC103875210 LOC103837477 LOC103845415 LOC103843356 LOC103870083
LOC103853164 LOC103829277 LOC103867563 LOC103870526 LOC103870491 LOC103841052 LOC103873533 LOC103863853 LOC103838204 LOC103853539 LOC103858273 LOC103866774 LOC103864030 LOC103871673 LOC103836898 LOC103867548 LOC103831575 LOC103870102 LOC103852266 LOC103831165 LOC103866309 LOC103832527 LOC103855361 LOC103844206 LOC103866345
LOC103831039 LOC103860837 LOC103842872 LOC103833938 LOC103851768 LOC103839202 LOC103832353 LOC103835148 LOC103867060 LOC103853831 LOC103863944 LOC103864542 LOC103872070 LOC103840326 LOC103831638 LOC103833543 LOC103845130 LOC103865748 LOC103849190 LOC103862208 LOC103845519 LOC103863872 LOC103872887 LOC103872763 LOC103827529
LOC103870876 LOC103872396 LOC103840607 LOC103855391 LOC103872046 LOC103873983 LOC103844351 LOC103862392 LOC103873727 LOC103830511 LOC103847615 LOC103834709 LOC103863685 LOC103844113 LOC103858840 LOC103832712 LOC103874210 LOC103842527 LOC103843432 LOC103870959 LOC103834829 LOC103859102 LOC103875190 LOC103873714 LOC103840729
LOC103849949 LOC103850800 LOC103833681 LOC103867114 LOC103862715 LOC103866634 LOC103869694 LOC103850285 LOC103839154 LOC103832365 LOC103862717 LOC103874039 LOC103855540 LOC103838502 LOC103841929 LOC103834492 LOC103832815 LOC103860480 LOC103866760 LOC103867973 LOC103857301 LOC103869907 LOC103854940 LOC103847914 LOC103871833
